A KEGG organism pathway
Organism: Planctopirus limnophila (Prokaryotes > Bacteria > Planctomycetota > Planctopirus)
Derived from the reference map by orthology, which does not show that the pathway is active here.

Reaction sequence 1 (genes listed for only part of it):
(1) Tetrahydrofolate <=> 5,10-Methylenetetrahydrofolate. 5,10-Methylenetetrahydrofolate + Glycine + H2O <=> Tetrahydrofolate + L-Serine (R00945, EC 2.1.2.1). Catalysed by glycine hydroxymethyltransferase: Plim_2187.
(2) 5,10-Methylenetetrahydrofolate <=> 5,10-Methenyltetrahydrofolate. 5,10-Methylenetetrahydrofolate + NADP+ <=> 5,10-Methenyltetrahydrofolate + NADPH (R01220, EC 1.5.1.5). Catalysed by methylenetetrahydrofolate/methylenetetrahydromethanopterin dehydrogenase (NADP+): Plim_3754; methylenetetrahydrofolate dehydrogenase (NADP+) / methenyltetrahydrofolate cyclohydrolase: Plim_3436.
(3) 5,10-Methenyltetrahydrofolate <=> 10-Formyltetrahydrofolate. 5,10-Methenyltetrahydrofolate + H2O <=> 10-Formyltetrahydrofolate + H+ (R01655, EC 3.5.4.9). Catalysed by methylenetetrahydrofolate dehydrogenase (NADP+) / methenyltetrahydrofolate cyclohydrolase: Plim_3436.
(4) 10-Formyltetrahydrofolate <=> Tetrahydrofolate. Reaction R00943. No gene is listed for this step.

Reaction sequence 2 (genes listed for only part of it):
(1) L-Methionine => S-Adenosyl-L-methionine. Orthophosphate + Diphosphate + S-Adenosyl-L-methionine <=> ATP + L-Methionine + H2O (R00177, EC 2.5.1.6). Catalysed by S-adenosylmethionine synthetase: Plim_2224.
(2) S-Adenosyl-L-methionine => S-Adenosyl-L-homocysteine. Reaction R04858. No gene is listed for this step.
(3) S-Adenosyl-L-homocysteine => L-Homocysteine. S-Adenosyl-L-homocysteine + H2O <=> Adenosine + L-Homocysteine (R00192, EC 3.13.2.1). Catalysed by adenosylhomocysteinase: Plim_3615.
(4) L-Serine + L-Homocysteine => L-Cystathionine. Reaction R01290. No gene is listed for this step.

Further reactions:
* 5-Methyltetrahydrofolate <=> Tetrahydrofolate. 5-Methyltetrahydrofolate + L-Homocysteine <=> Tetrahydrofolate + L-Methionine (R00946, EC 2.1.1.13). Catalysed by 5-methyltetrahydrofolate--homocysteine methyltransferase: Plim_2467.
* Tetrahydrofolate <=> 5,10-Methylenetetrahydrofolate. [Protein]-S8-aminomethyldihydrolipoyllysine + Tetrahydrofolate <=> Dihydrolipoylprotein + 5,10-Methylenetetrahydrofolate + Ammonia (R04125, EC 2.1.2.10). Catalysed by glycine cleavage system T protein (aminomethyltransferase): Plim_2455.
* 5,10-Methylenetetrahydrofolate <=> Tetrahydrofolate. 5,10-Methylenetetrahydrofolate + dUMP + NADPH + H+ <=> Tetrahydrofolate + dTMP + NADP+ (R06613, EC 2.1.1.148). Catalysed by thymidylate synthase (FAD): Plim_0014.
* 5,10-Methylenetetrahydrofolate => 5-Methyltetrahydrofolate. 5-Methyltetrahydrofolate + NAD+ <=> 5,10-Methylenetetrahydrofolate + NADH + H+ (R07168, EC 1.5.1.54). Catalysed by methylenetetrahydrofolate reductase (NADH): Plim_3996.
* 5,10-Methenyltetrahydrofolate => Folinic acid. Folinic acid <=> 5,10-Methenyltetrahydrofolate + H2O (R02300, EC 2.1.2.10). Catalysed by glycine cleavage system T protein (aminomethyltransferase): Plim_2455.
* Folinic acid => 5,10-Methenyltetrahydrofolate. ATP + Folinic acid + H+ <=> ADP + Orthophosphate + 5,10-Methenyltetrahydrofolate (R02301, EC 6.3.3.2). Catalysed by 5-formyltetrahydrofolate cyclo-ligase: Plim_1246.
* 5,10-Methenyltetrahydrofolate => Tetrahydrofolate. 5'-Phosphoribosylglycinamide + 5,10-Methenyltetrahydrofolate + H2O <=> 5'-Phosphoribosyl-N-formylglycinamide + Tetrahydrofolate (R04326, EC 2.1.2.2). Catalysed by phosphoribosylglycinamide formyltransferase 1: Plim_1759.
* 10-Formyltetrahydrofolate => Tetrahydrofolate. 10-Formyltetrahydrofolate + H2O <=> Formate + Tetrahydrofolate (R00944, EC 3.5.1.10). Catalysed by formyltetrahydrofolate deformylase: Plim_0191.
* 10-Formyltetrahydrofolate <=> Tetrahydrofolate. 10-Formyltetrahydrofolate + 5'-Phosphoribosylglycinamide <=> Tetrahydrofolate + 5'-Phosphoribosyl-N-formylglycinamide (R04325, EC 2.1.2.2). Catalysed by phosphoribosylglycinamide formyltransferase 1: Plim_1759.
* 10-Formyltetrahydrofolate <=> Tetrahydrofolate. 10-Formyltetrahydrofolate + 1-(5'-Phosphoribosyl)-5-amino-4-imidazolecarboxamide <=> Tetrahydrofolate + 1-(5'-Phosphoribosyl)-5-formamido-4-imidazolecarboxamide (R04560, EC 2.1.2.3). Catalysed by phosphoribosylaminoimidazolecarboxamide formyltransferase / IMP cyclohydrolase: Plim_1423.

Other genes on the map:
* Plim_2595: Glycine dehydrogenase (decarboxylating) [K00282; EC 1.4.4.2]
* Plim_2596: Glycine dehydrogenase (decarboxylating) [K00283; EC 1.4.4.2]
* Plim_3309: dihydrolipoamide dehydrogenase [K00382; EC 1.8.1.4]
* Plim_2594: glycine cleavage system H protein [K02437]
* Plim_3311: glycine cleavage H-protein [K02437]

The pathway described above: One carbon pool by folate - Planctopirus limnophila
KEGG pathway plm00670
Class: Metabolism > Metabolism of cofactors and vitamins

Modules complete in this genome:
* Glycine cleavage system (M00621)
